A KEGG organism pathway
Organism: Neisseria mucosa FDAARGOS_260 (Prokaryotes > Bacteria > Betaproteobacteria > Neisseria)
Derived from the reference map by orthology, which does not show that the pathway is active here.

Reaction sequence 1
Step 1: L-Serine => O-Acetyl-L-serine. L-Serine + Acetyl-CoA <=> O-Acetyl-L-serine + CoA (R00586, EC 2.3.1.30). Catalysed by serine O-acetyltransferase: cysE (A6J88_01160).
Step 2: O-Acetyl-L-serine + Hydrogen sulfide => L-Cysteine. O-Acetyl-L-serine + Hydrogen sulfide <=> L-Cysteine + Acetate (R00897, EC 2.5.1.47). Catalysed by cysteine synthase: cysK (A6J88_12630).

Reaction sequence 2 (genes listed for only part of it)
Step 1: Sulfate <=> Adenylyl sulfate. ATP + Sulfate <=> Diphosphate + Adenylyl sulfate (R00529, EC 2.7.7.4). Catalysed by sulfate adenylyltransferase subunit 1: A6J88_07320; sulfate adenylyltransferase subunit 2: A6J88_11435.
Step 2: Adenylyl sulfate => 3'-Phosphoadenylyl sulfate. Reaction R00509. No gene is listed for this step.
Step 3: 3'-Phosphoadenylyl sulfate => Sulfite. Thioredoxin + 3'-Phosphoadenylyl sulfate <=> Thioredoxin disulfide + Sulfite + Adenosine 3',5'-bisphosphate (R02021, EC 1.8.4.8). Catalysed by phosphoadenosine phosphosulfate reductase: A6J88_11420.
Step 4: Sulfite <=> Hydrogen sulfide. Hydrogen sulfide + 3 NADP+ + 3 H2O <=> Sulfite + 3 NADPH + 3 H+ (R00858, EC 1.8.1.2). Catalysed by sulfite reductase (NADPH) flavoprotein alpha-component: A6J88_11925; sulfite reductase (NADPH) hemoprotein beta-component: A6J88_06625.

Further reactions
3-(Methylthio)propanoyl-CoA => 3-(Methylthio)acryloyl-CoA. 3-(Methylthio)propanoyl-CoA + Acceptor <=> 3-(Methylthio)acryloyl-CoA + Reduced acceptor (R11130, EC 1.3.99.41). Catalysed by 3-(methylsulfanyl)propanoyl-CoA dehydrogenase: A6J88_02965.
O-Succinyl-L-homoserine + Hydrogen sulfide => Succinate + L-Homocysteine. O-Succinyl-L-homoserine + Hydrogen sulfide <=> L-Homocysteine + Succinate (R01288, EC 2.5.1.48, 2.5.1.-). Catalysed by cystathionine gamma-synthase: A6J88_10435; O-succinylhomoserine sulfhydrylase: metZ (A6J88_00570).
L-Homoserine => O-Succinyl-L-homoserine. Succinyl-CoA + L-Homoserine <=> CoA + O-Succinyl-L-homoserine (R01777, EC 2.3.1.46). Catalysed by homoserine O-acetyltransferase/O-succinyltransferase: A6J88_08720.

Other genes on the map
cysT (A6J88_06960): sulfate ABC transporter permease subunit CysT [K02046]
cysW (A6J88_06970): sulfate ABC transporter permease subunit CysW [K02047]
A6J88_06975: sulfate ABC transporter ATP-binding protein [K02045; EC 7.3.2.3]
A6J88_11180: sulfate ABC transporter substrate-binding protein [K02048]

Compounds on the reference map, across all species
Acetate; Succinate; 3'-Phosphoadenylyl sulfate; Adenosine 3',5'-bisphosphate; Sulfate; L-Serine; L-Methionine; Acetaldehyde; Sulfur; Sulfite; L-Cysteine; L-Homocysteine; Adenylyl sulfate; Taurine; L-Homoserine; Hydrogen sulfide; Thiosulfate; Methanethiol; Acrylic acid; Dimethyl sulfide; Propenoyl-CoA; O-Acetyl-L-serine; 3-Hydroxypropanoate; O-Succinyl-L-homoserine; 4-Methylthio-2-oxobutanoic acid; Trithionate; Tetrathionate; S-Methyl-L-methionine; 2-(Methylthio)ethanesulfonate; S,S-Dimethyl-beta-propiothetin; 3-(Methylthio)propanoate; Dimethyl sulfone; Dimethyl sulfoxide; Methanesulfonic acid; Alkanesulfonate; S-Sulfanylglutathione; Polysulfide; 3-(Methylthio)propanoyl-CoA; 3-(Methylthio)acryloyl-CoA; (2R)-2-Hydroxy-4-(methylsulfanyl)butanoate; (2R)-4-(Dimethylsulfaniumyl)-2-hydroxybutanoate; Protein-trisulfide; 3-Aminopropyl(dimethyl)sulfanium; 3-Dimethylsulfoniopropionaldehyde

This pathway is Sulfur metabolism - Neisseria mucosa FDAARGOS_260.
KEGG pathway nsi00920
Class: Metabolism > Energy metabolism

Sulfur is an essential element for life and the metabolism of organic sulfur compounds plays an important role in the global sulfur cycle. Sulfur occurs in various oxidation states ranging from +6 in sulfate to -2 in sulfide (H2S). Sulfate reduction can occur in both an energy consuming assimilatory pathway and an energy producing dissimilatory pathway. The assimilatory pathway, which is found in a wide range of organisms, produces reduced sulfur compounds for the biosynthesis of S-containing amino acids and does not lead to direct excretion of sulfide. In the dissimilatory pathway, which is restricted to obligatory anaerobic bacterial and archaeal lineages, sulfate (or sulfur) is the terminal electron acceptor of the respiratory chain producing large quantities of inorganic sulfide. Both pathways start from the activation of sulfate by reaction with ATP to form adenylyl sulfate (APS). In the assimilatory pathway APS is converted to 3'-phosphoadenylyl sulfate (PAPS) and then reduced to sulfite, and sulfite is further reduced to sulfide by the assimilatory sulfite reductase. In the dissimilatory pathway APS is directly reduced to sulfite, and sulfite is further reduced to sulfide by the dissimilatory sulfite reductase. The capacity for oxidation of sulfur is quite widespread among bacteria and archaea, comprising phototrophs and chemolithoautotrophs. The SOX (sulfur-oxidation) system is a well-known sulfur oxidation pathway and is found in both photosynthetic and non-photosynthetic sulfur-oxidizing bacteria. Green sulfur bacteria and purple sulfur bacteria carry out anoxygenic photosynthesis with reduced sulfur compounds such as sulfide and elemental sulfur, as well as thiosulfate (in some species with the SOX system), as the electron donor for photoautotrophic growth. In some chemolithoautotrophic sulfur oxidizers (such as Thiobacillus denitrificans), it has been suggested that dissimilatory sulfur reduction enzymes operate in the reverse direction, forming a sulfur oxidation pathway from sulfite to APS and then to sulfate.

Modules complete in this genome
Cysteine biosynthesis, serine => cysteine (M00021)

Related pathways
Glycine, serine and threonine metabolism; Cysteine and methionine metabolism; Propanoate metabolism; Methane metabolism; Other carbon fixation pathways
